A KEGG organism pathway
Organism: Corynebacterium belfantii (Prokaryotes > Bacteria > Actinomycetota > Corynebacterium)
The steps and any description are KEGG's general ones. This genome's genes are matched to them by orthology.

[Reactions]
* 3-Hydroxyanthranilate => Cinnavalininate. 2 3-Hydroxyanthranilate + 4 Oxygen <=> Cinnavalininate + 2 Superoxide + 2 Hydrogen peroxide + 2 H+ (R02670, EC 1.11.1.6). Catalysed by catalase: ABMV07_01295.
* 2-Oxoadipate => Glutaryl-CoA. 2-Oxoadipate + CoA + NAD+ <=> Glutaryl-CoA + CO2 + NADH + H+ (R01933, EC 1.2.1.-). Catalysed by dihydrolipoyl dehydrogenase: lpdA (ABMV07_01785).

Name of this pathway: Tryptophan metabolism - Corynebacterium belfantii
KEGG pathway cbel00380
Class: Metabolism > Amino acid metabolism
